Organism: Priestia veravalensis. Proteins placed by automatic annotation (unreviewed entries).

Sub-pathway: iminoaspartate from L-aspartate (oxidase route)
Step 1 of 1: L-aspartate oxidase (EC 1.4.3.16). Genes: AS180_07480 (A0A0V8JNA1)
  L-aspartate + O2 = iminosuccinate + H2O2 [RHEA:25876]

Sub-pathway: nicotinate D-ribonucleotide from nicotinate
Step 1 of 1: nicotinate phosphoribosyltransferase (EC 6.3.4.21). Genes: AS180_15760 (A0A0V8JIT6), AS180_04125 (A0A0V8JQ13)
  5-phospho-alpha-D-ribose 1-diphosphate + nicotinate + ATP + H2O = nicotinate beta-D-ribonucleotide + ADP + phosphate + diphosphate [RHEA:36163]

Sub-pathway: quinolinate from iminoaspartate
Step 1 of 1: quinolinate synthase (EC 2.5.1.72). Genes: nadA (AS180_07490, A0A0V8JNU1)
  iminosuccinate + dihydroxyacetone phosphate = quinolinate + phosphate + 2 H2O + H(+) [RHEA:25888]

Sub-pathway: nicotinate D-ribonucleotide from quinolinate
Step 1 of 1: nicotinate-nucleotide diphosphorylase (carboxylating) (EC 2.4.2.19). Genes: AS180_07485 (A0A0V8JNL5)
  nicotinate beta-D-ribonucleotide + CO2 + diphosphate = quinolinate + 5-phospho-alpha-D-ribose 1-diphosphate + 2 H(+) [RHEA:12733]

Sub-pathway: deamido-NAD(+) from nicotinate D-ribonucleotide
Step 1 of 1: nicotinate-nucleotide adenylyltransferase (EC 2.7.7.18). Genes: nadD (AS180_19035, A0A0V8JH49), nadD (AS180_04120, A0A0V8JPQ6)
  nicotinate beta-D-ribonucleotide + ATP + H(+) = deamido-NAD(+) + diphosphate [RHEA:22860]

Sub-pathway: NAD(+) from deamido-NAD(+) (ammonia route)
Step 1 of 1: NAD(+) synthase (EC 6.3.1.5). Genes: nadE (AS180_15765, A0A0V8JIR3), nadE (AS180_04115, A0A0V8JPZ0)
  deamido-NAD(+) + NH4(+) + ATP = AMP + diphosphate + NAD(+) + H(+) [RHEA:21188]

Pathway: NAD(+) biosynthesis (cofactor biosynthesis) in Priestia veravalensis.
